# Protein biosynthesis > organelle machinery > plastidial ribosome > large ribosomal subunit proteome > component psRPL10 or mtRPL10

Organism: Dioscorea dumetorum
Source: MapMan bin assignment (PLAZA 5.0)

Genes assigned to this bin (2):
- DDU256G0221
- DDU550G0756

Identifier: 17.7.2.1.8
Parent bin: Protein biosynthesis > organelle machinery > plastidial ribosome > large ribosomal subunit proteome
